Organism: Novibacillus thermophilus SG-1, genome GCF_002005165.1 (Bacilli); 8 of 27 orthologous groups of one pathway present.

- FimT, Type IV pilus assembly protein FimT or FimU (COG4970): B0W44_RS06400 (WP_169835450.1, 138 aa)
- GspE, Type II secretion system/type IV pilus assembly ATPase GspE/PulE/PilB (COG2804): B0W44_RS06385 (WP_077719325.1, 358 aa)
- GspF, Type II secretion system/type IV pilus membrane platform protein GspF/PulF/PilC (COG1459): B0W44_RS06390 (WP_169835449.1, 336 aa)
- GspL, Type II secretion system/type IV pilus alignment protein GspL/PulL/PilM (COG4972): B0W44_RS04715 (WP_077718998.1, 319 aa)
- GspM, Type II secretion system/type IV pilus alignment protein GspM/PulM/PilN (COG3166): B0W44_RS04720 (WP_077718999.1, 201 aa)
- GspO, Type II secretion system/type IV prepilin peptidase GspO/PulO/PilD (COG1989): B0W44_RS04710 (WP_077718997.1, 252 aa)
- GspO, Type II secretion system/type IV prepilin peptidase GspO/PulO/PilD (COG2165): B0W44_RS06405 (WP_077719329.1, 123 aa), B0W44_RS06410 (WP_077719330.1, 158 aa)
- PilF, Type IV pilus assembly pilotin PilF, contains TPR repeats (COG3063): B0W44_RS14210 (WP_077720600.1, 488 aa)
Not found in this genome: EpsS (COG6003), GspC (COG3031), GspD (COG1450), GspN (COG6001), GspS (COG6002), ComE (COG4796), PulJ (COG4795), PilO (COG3167), FimV (COG3170), PilA (COG4969), PilE (COG4968), PilJ (COG6004), PilT (COG2805), PilV (COG4967), PilW (COG4966), PilX (COG4726), PilY1 (COG3419), PilX2 (COG6006), PilY2 (COG6005)

Pathway or system: Type II secretion/Type IV pili.
